Gut microbiome atlas model msp_1983: beta-Alanine metabolism
Organism: unclassified Prevotella (metagenomic species pangenome msp_1983)
5 reactions.
The model file names no subsystems; reactions are grouped by the subsystem or pathway that their identifiers have in BiGG, VMH, KEGG or MetaCyc, so a group may be only a fragment of its pathway.

1. L-Aspartate 1-carboxy-lyase (rxn00346), EC 4.1.1.11, 4.1.1.15
   L-Aspartate + H+ -> CO2 + beta-Alanine  (cytosol)

2. 3-Aminopropanoate:2-oxoglutarate aminotransferase (rxn00657), EC 2.6.1.19, 2.6.1.55
   2-Oxoglutarate + beta-Alanine <-> L-Glutamate + 3-Oxopropanoate  (cytosol)

3. (R)-Pantoate:beta-alanine ligase (AMP-forming) (rxn01791), EC 6.3.2.1
   ATP + beta-Alanine + Pantoate -> PPi + AMP + PAN  (cytosol)

4. beta-Aminopropion aldehyde:NAD+ oxidoreductase (rxn00653), EC 1.2.1.3
   H2O + NAD + 3-Aminopropanal -> NADH + 2 H+ + beta-Alanine  (cytosol)

5. Propanoyl-CoA:(acceptor) 2,3-oxidoreductase (rxn00673), EC 1.3.99.3
   Acrylyl-CoA + FADH2 -> FAD + Propionyl-CoA  (cytosol)